One subsystem of Gut microbiome atlas model msp_0915c, a genome-scale metabolic model of unclassified Candidatus Gastranaerophilales (metagenomic species pangenome msp_0915c): 10 reactions.
The model file names no subsystems; reactions are grouped by the subsystem or pathway that their identifiers have in BiGG, VMH, KEGG or MetaCyc, so a group may be only a fragment of its pathway.

reaction | equation | compartment | EC | gene rule | PMID
L-Tyrosine:2-oxoglutarate aminotransferase | 2-Oxoglutarate + L-Tyrosine <-> L-Glutamate + p-hydroxyphenylpyruvate | cytosol | 2.6.1.1, 2.6.1.1, 2.6.1.9, 2.6.1.5, 2.6.1.57, 2.6.1.9 | - | -
O-Succinylbenzoate:CoA ligase (AMP-forming) | ATP + CoA + H+ + Succinylbenzoate -> PPi + AMP + Succinylbenzoyl-CoA | cytosol | 6.2.1.26 | - | -
Octaprenyl-hydroxybenzoate decarboxylase | H+ + 3-Octaprenyl-4-hydroxybenzoate -> CO2 + 2-Octaprenylphenol | cytosol | 4.1.1.- | - | -
rxn03397 | S-Adenosyl-L-methionine + 2-Octaprenyl-6-methoxy-1,4-benzoquinone -> S-Adenosyl-homocysteine + H+ + 2-Octaprenyl-3-methyl-6-methoxy-1,4-benzoquinone | cytosol | 2.1.1.- | - | -
rxn04673 | 1-4-Dihydroxy-2-naphthoate + Phytyl diphosphate -> CO2 + PPi + H+ + Demethylphylloquinone | cytosol | 2.5.1.- | - | -
rxn04674 | S-Adenosyl-L-methionine + Demethylphylloquinone -> S-Adenosyl-homocysteine + H+ + Vitamin K1 | cytosol | 2.1.1.- | - | -
s-adenosylmethione:2-demethylmenaquinol methyltransferase | S-Adenosyl-L-methionine + H+ + 2dmmq7 -> S-Adenosyl-homocysteine + mql7 | cytosol | 2.1.1.- | - | -
rxn11642 | CO2 + 2-Polyprenylphenol <-> H+ + 4-Hydroxy-3-polyprenylbenzoate | cytosol | 4.1.1.- | - | -
2-succinyl-5-enolpyruvyl-6-hydroxy-3-cyclohexene-1-carboxylate | 2-Oxoglutarate + H+ + Isochorismate -> CO2 + 2-Succinyl-5-enolpyruvyl-6-hydroxy-3-cyclohexene-1-carboxylate | cytosol | 2.2.1.9 | - | -
2-succinyl-6-hydroxy-2,4-cyclohexadiene-1-carboxylate synthase | 2-Succinyl-5-enolpyruvyl-6-hydroxy-3-cyclohexene-1-carboxylate -> Pyruvate + SHCHC | cytosol | 4.2.99.20 | - | -

Subsystem: Ubiquinone and other terpenoid-quinone biosynthesis